Pathway: Phosphotransferase system (PTS) - Erythrobacter neustonensis
KEGG pathway pns02060
Organism: Erythrobacter neustonensis (Prokaryotes > Bacteria > Alphaproteobacteria > Erythrobacter)
Projected from a reference pathway through KEGG orthologs, so not all of it need apply to this organism.
Class: Environmental Information Processing > Membrane transport

## Interactions and regulation (reference wiring, genes placed by orthology)
Key: -> activation, -| inhibition, => induced expression, =| repressed expression, --- binding, -+- dissociation, ..> indirect effect, -/- lost interaction, ... state change.
A9D12_09275 [ptsH] -> A9D12_09280 [manXa] (phosphorylation)
A9D12_09280 [manXa] is linked to D-Mannose 6-phosphate (relation type not given)
D-Mannose is linked to A9D12_09280 [manXa] (relation type not given)
Nitrogen is linked to A9D12_04560 [ptsN] (relation type not given)

## Genes
A9D12_09275: serine kinase [K02784]
A9D12_09280: PTS fructose transporter subunit IIA [K02793; EC 2.7.1.191]
A9D12_02050: phosphoenolpyruvate--protein phosphotransferase [K08484; EC 2.7.3.9]
A9D12_04560: transcriptional regulator [K02806; EC 2.7.1.-]
